Regulon: Lj0g3v0342589 targets
Species: Lotus japonicus
Database: PlantRegMap
Method: promoter scan with the factor's binding motif, no further support

Genes with the motif in their promoter (644):
Lj0g3v0189849, Lj0g3v0270819, Lj0g3v0259719, Lj6g3v0227590, Lj0g3v0286859, Lj0g3v0189809, Lj6g3v1162850, Lj1g3v0415780, Lj4g3v0644090, Lj3g3v1527770, Lj2g3v3222870, Lj0g3v0024099, Lj3g3v0139540, Lj0g3v0123659, Lj0g3v0258559, Lj0g3v0167279, Lj4g3v0506970, Lj2g3v1575420, Lj4g3v1327490, Lj0g3v0209789, Lj2g3v2338440, Lj0g3v0212179, Lj0g3v0241789, Lj0g3v0028009, Lj2g3v1574250,
Lj0g3v0023209, Lj0g3v0175589, Lj1g3v4931690, Lj2g3v0636440, Lj0g3v0206069, Lj2g3v1069130, Lj0g3v0160539, Lj2g3v2414980, Lj0g3v0088909, Lj0g3v0016199, Lj0g3v0089839, Lj0g3v0135199, Lj1g3v0984300, Lj0g3v0114659, Lj3g3v0014450, Lj1g3v0726950, Lj1g3v4753300, Lj5g3v2258590, Lj3g3v1011070, Lj0g3v0042029, Lj5g3v1575170, Lj2g3v2002900, Lj4g3v1635260, Lj5g3v1516730, Lj2g3v1034680,
Lj0g3v0050019, Lj3g3v1982350, Lj2g3v0741910, Lj0g3v0012639, Lj0g3v0027879, Lj1g3v4288730, Lj3g3v2888710, Lj5g3v1601850, Lj0g3v0016089, Lj0g3v0035979, Lj5g3v0290670, Lj0g3v0190909, Lj4g3v2604410, Lj1g3v2451210, Lj0g3v0244909, Lj0g3v0249349, Lj0g3v0230219, Lj3g3v3510280, Lj6g3v2067950, Lj1g3v3407730, Lj0g3v0089339, Lj4g3v0462650, Lj0g3v0166139, Lj6g3v1065670, Lj2g3v1849270,
Lj0g3v0243609, Lj1g3v3040490, Lj6g3v0857820, Lj3g3v2662130, Lj4g3v1329080, Lj0g3v0189779, Lj3g3v3119760, Lj0g3v0027139, Lj1g3v2195320, Lj4g3v0685420, Lj0g3v0046349, Lj1g3v2810570, Lj2g3v2925140, Lj0g3v0153379, Lj1g3v4699670, Lj0g3v0151909, Lj3g3v2923160, Lj4g3v1476200, Lj2g3v0914880, Lj0g3v0066479, Lj3g3v3430250, Lj4g3v2526040, Lj5g3v0528990, Lj6g3v2044650, Lj2g3v0635340,
Lj2g3v1985360, Lj1g3v4955290, Lj1g3v0415920, Lj0g3v0027919, Lj0g3v0008399, Lj6g3v0920920, Lj5g3v0091550, Lj0g3v0278329, Lj0g3v0214149, Lj2g3v2661660, Lj3g3v0669150, Lj6g3v1370750, Lj2g3v2124180, Lj6g3v1665380, Lj0g3v0073549, Lj6g3v1008100, Lj0g3v0089269, Lj3g3v0463690, Lj0g3v0201989, Lj2g3v1278970, Lj4g3v0633270, Lj0g3v0245879, Lj2g3v0636220, Lj6g3v1914560, Lj2g3v1985350,
Lj2g3v3091740, Lj3g3v0669140, Lj0g3v0214879, Lj4g3v2172780, Lj5g3v0296070, Lj1g3v0841440, Lj1g3v4657810, Lj6g3v1090110, Lj1g3v0841450, Lj0g3v0069149, Lj1g3v2922940, Lj3g3v0718710, Lj0g3v0162779, Lj2g3v2904770, Lj0g3v0165919, Lj4g3v1335530, Lj6g3v0184250, Lj2g3v1659310, Lj3g3v3525970, Lj5g3v0506910, Lj1g3v3478250, Lj3g3v2310050, Lj3g3v0618180, Lj0g3v0226029, Lj4g3v2742770,
Lj0g3v0148009, Lj0g3v0191569, Lj1g3v4591010, Lj3g3v0592200, Lj1g3v3404400, Lj6g3v0293030, Lj1g3v4763970, Lj3g3v0463710, Lj1g3v4694330, Lj1g3v3835760, Lj4g3v1560520, Lj1g3v4764270, Lj5g3v1494600, Lj6g3v1442310, Lj5g3v0290680, Lj1g3v4447000, Lj5g3v1329830, Lj1g3v4752680, Lj0g3v0266579, Lj1g3v0605110, Lj1g3v0411440, Lj5g3v0962840, Lj5g3v0308370, Lj2g3v0636430, Lj6g3v1078120,
Lj0g3v0162869, Lj1g3v3023540, Lj0g3v0245869, Lj0g3v0002499, Lj0g3v0126269, Lj2g3v2904780, Lj0g3v0107819, Lj0g3v0113419, Lj1g3v4484110, Lj0g3v0190259, Lj5g3v0358820, Lj1g3v2546290, Lj0g3v0272729, Lj3g3v2316660, Lj0g3v0073539, Lj2g3v0632640, Lj5g3v1955080, Lj1g3v4578790, Lj1g3v4955400, Lj0g3v0114369, Lj0g3v0015029, Lj1g3v4722760, Lj0g3v0242349, Lj0g3v0066739, Lj3g3v1581450,
Lj0g3v0135039, Lj3g3v0681770, Lj3g3v1993730, Lj2g3v1069170, Lj1g3v4931120, Lj0g3v0165879, Lj4g3v0486180, Lj2g3v3210780, Lj0g3v0271069, Lj5g3v2241090, Lj2g3v0635300, Lj3g3v0755200, Lj0g3v0148539, Lj0g3v0233579, Lj1g3v4594320, Lj4g3v3003930, Lj1g3v3902510, Lj1g3v1091500, Lj6g3v0575000, Lj2g3v2496740, Lj1g3v0411430, Ljchlorog3v0000620, Lj0g3v0153659, Lj4g3v3061530, Lj0g3v0237249,
Lj2g3v2414990, Lj1g3v3975460, Lj1g3v3040480, Lj0g3v0023179, Lj5g3v0523200, Lj0g3v0208239, Lj5g3v0324510, Lj0g3v0102779, Lj1g3v4538790, Lj2g3v1155590, Lj2g3v0561080, Lj4g3v0256550, Lj3g3v0744680, Lj2g3v1989240, Lj5g3v0348750, Lj5g3v0616240, Lj2g3v3383190, Lj0g3v0144069, Lj0g3v0165889, Lj3g3v2188130, Lj2g3v1338960, Lj0g3v0245919, Lj1g3v0948590, Lj1g3v3740580, Lj4g3v0484840,
Lj4g3v0119710, Lj1g3v0131170, Lj5g3v0706650, Lj6g3v1693020, Lj6g3v0920400, Lj0g3v0091229, Lj2g3v0044980, Lj3g3v0966520, Lj3g3v2318310, Lj2g3v0914920, Lj2g3v1010180, Lj0g3v0148529, Lj6g3v0574990, Lj4g3v0409510, Lj0g3v0074739, Lj1g3v1786180, Lj0g3v0139069, Lj0g3v0027889, Lj1g3v3892360, Lj0g3v0026709, Lj0g3v0262409, Lj0g3v0106619, Lj6g3v1392590, Lj6g3v0815590, Lj0g3v0026219,
Lj2g3v2061270, Lj5g3v1176860, Lj4g3v1583830, Lj4g3v1260330, Lj0g3v0287729, Lj0g3v0072149, Lj1g3v3892250, Lj3g3v3363490, Lj5g3v0657170, Lj1g3v4830260, Lj5g3v1131950, Lj0g3v0094329, Lj5g3v1853430, Lj5g3v1176700, Lj5g3v0670420, Lj0g3v0124779, Lj5g3v2179790, Lj1g3v2835980, Lj3g3v3336160, Lj5g3v0868280, Lj1g3v2195290, Lj0g3v0265569, Lj4g3v1260350, Lj2g3v3109900, Lj0g3v0083669,
Lj1g3v2239510, Lj0g3v0028029, Lj1g3v4027110, Lj6g3v0061030, Lj5g3v0433740, Lj0g3v0013529, Lj1g3v4484120, Lj1g3v1798730, Lj6g3v1931490, Lj0g3v0122049, Lj1g3v4765000, Lj0g3v0287779, Lj0g3v0259259, Lj6g3v0227580, Lj0g3v0066719, Lj0g3v0189799, Lj2g3v1389440, Lj3g3v3510270, Lj1g3v4059010, Lj1g3v1650200, Lj4g3v2665310, Lj3g3v1113330, Lj5g3v2113480, Lj0g3v0033049, Lj0g3v0199209,
Lj0g3v0079269, Lj2g3v1561940, Lj5g3v1412920, Lj0g3v0242899, Lj2g3v2124590, Lj2g3v2256200, Lj0g3v0145189, Lj0g3v0176049, Lj0g3v0022799, Lj3g3v1133710, Lj3g3v2516490, Lj0g3v0139079, Lj1g3v4594330, Lj0g3v0002999, Lj0g3v0244899, Lj0g3v0107609, Lj1g3v2580600, Lj4g3v1286200, Lj5g3v0296080, Lj1g3v1442420, Lj0g3v0153449, Lj2g3v0044900, Lj0g3v0027539, Lj4g3v1286150, Lj0g3v0055159,
Lj1g3v4139510, Lj0g3v0080919, Lj1g3v1784240, Lj0g3v0025629, Lj0g3v0245909, Lj6g3v1790940, Lj1g3v0395910, Lj6g3v1442300, Lj3g3v1776520, Lj0g3v0266569, Lj0g3v0123189, Lj1g3v2546310, Lj5g3v2013640, Lj0g3v0096549, Lj4g3v3056170, Lj0g3v0242369, Lj0g3v0213909, Lj0g3v0184329, Lj1g3v0526510, Lj4g3v0588840, Lj0g3v0036259, Lj1g3v1779020.4, Lj2g3v1647730, Lj1g3v3329970, Lj0g3v0204749,
Lj4g3v0631090, Lj1g3v1931420, Lj5g3v0706550, Lj1g3v4691530, Lj2g3v1729110, Lj6g3v0857940, Lj4g3v1333540, Lj6g3v0898610, Lj3g3v1295850, Lj0g3v0028019, Lj1g3v4764680, Lj3g3v0966080, Lj4g3v1047900, Lj0g3v0047239, Lj3g3v1642190, Lj4g3v2511790, Lj0g3v0124369, Lj2g3v0561220, Lj6g3v0920760, Lj6g3v1048870, Lj0g3v0197469, Lj5g3v0670900, Lj2g3v1069000, Lj1g3v3328750, Lj4g3v3114000,
Lj3g3v1907640, Lj4g3v0450270, Lj0g3v0124209, Lj5g3v0615530, Lj1g3v5021230, Lj2g3v0894330, Lj0g3v0272429, Lj6g3v0184220, Lj4g3v0119720, Lj0g3v0026229, Lj6g3v1655340, Lj0g3v0189559, Lj4g3v0071070, Lj0g3v0148259, Lj2g3v2124170, Lj6g3v0920180, Lj6g3v0857830, Lj2g3v1365830, Lj0g3v0074029, Lj6g3v1915820, Lj6g3v1537040, Lj0g3v0209679, Lj5g3v0931550, Lj0g3v0027549, Lj4g3v1201930,
Lj0g3v0023269, Lj0g3v0211399, Lj2g3v1659320, Lj5g3v0539740, Lj5g3v0875450, Lj2g3v0636200, Lj3g3v1680460, Lj5g3v0508210, Lj0g3v0219449, Lj2g3v0010570, Lj1g3v0705330, Lj0g3v0016269, Lj0g3v0088999, Lj0g3v0156569, Lj0g3v0040529, Lj2g3v0136440, Lj2g3v2904750, Lj3g3v3735560, Lj0g3v0192879, Lj1g3v4702990, Lj0g3v0027519, Lj5g3v1737130, Lj0g3v0035819, Lj0g3v0027149, Lj3g3v2886930,
Lj2g3v0636910, Lj0g3v0047879, Lj4g3v2215280, Lj0g3v0069939, Lj2g3v1980790, Lj5g3v1329820, Lj0g3v0017969, Lj1g3v0606190, Lj0g3v0021869, Lj0g3v0038119, Lj0g3v0270129, Lj4g3v0631110, Lj1g3v2809560, Lj5g3v2166090, Lj0g3v0099959, Lj0g3v0242379, Lj0g3v0226449, Lj2g3v3319300, Lj0g3v0039949, Lj4g3v0200070, Lj3g3v2576180, Lj5g3v2146940, Lj0g3v0241739, Lj0g3v0140699, Lj4g3v1514840,
Lj0g3v0108289, Lj1g3v4404400, Lj3g3v0075800, Lj4g3v1036440, Lj1g3v3137820.3, Lj2g3v1705400, Lj0g3v0047889, Lj2g3v0000150, Lj0g3v0070979, Lj0g3v0015189, Lj0g3v0011579, Lj3g3v3451360, Lj4g3v0654710, Lj0g3v0022279, Lj5g3v1927390, Lj0g3v0059419, Lj3g3v3033140, Lj6g3v0575010, Lj0g3v0251609, Lj0g3v0263879.2, Lj6g3v1412680, Lj0g3v0092299, Lj0g3v0063959, Lj2g3v2314830, Lj4g3v2093830,
Lj2g3v0549930, Lj0g3v0137369, Lj2g3v0571560, Lj3g3v1993750, Lj0g3v0109039, Lj4g3v1968830, Lj1g3v0841470, Lj4g3v0669730, Lj3g3v0755090, Lj0g3v0012729, Lj0g3v0286429, Lj4g3v0450390, Lj6g3v1954000, Lj1g3v4694340, Lj1g3v4752670, Lj2g3v2013140, Lj4g3v1089340, Lj1g3v3556880, Lj3g3v0428510, Lj6g3v0217240, Lj3g3v2995960, Lj3g3v0381630, Lj3g3v1011080, Lj0g3v0284879, Lj0g3v0245889,
Lj0g3v0171589, Lj1g3v0152340, Lj0g3v0272369, Lj5g3v2258500, Lj6g3v0984690, Lj2g3v0621150, Lj1g3v4578670, Lj1g3v1915000, Lj4g3v0484860, Lj5g3v1972340, Lj0g3v0121419, Lj2g3v1438460, Lj4g3v1335430, Lj1g3v0213240, Lj6g3v2041920, Lj0g3v0210079, Lj4g3v0668230, Lj1g3v4931110, Lj3g3v1295860, Lj0g3v0214459, Lj0g3v0283869, Lj4g3v1153110, Lj5g3v1551040, Lj2g3v1647720, Lj2g3v1671010,
Lj0g3v0277749, Lj5g3v1957010, Lj5g3v2215060, Lj2g3v0917320, Lj0g3v0012359, Lj4g3v0575500, Lj1g3v2096020, Lj6g3v1786780, Lj0g3v0178039, Lj0g3v0035899, Lj0g3v0006019, Lj2g3v0438990, Lj1g3v2623730, Lj1g3v3006710, Lj4g3v1021120, Lj1g3v0948790, Lj1g3v3404330, Lj1g3v0488910, Lj0g3v0114709, Lj1g3v1289030, Lj1g3v2112650, Lj0g3v0026659, Lj1g3v3847040, Lj2g3v0193060, Lj1g3v4450300,
Lj4g3v0485590, Lj2g3v1172490, Lj1g3v0874220, Lj5g3v0629120, Lj0g3v0095169, Lj0g3v0124189, Lj1g3v0592080, Lj4g3v0423150, Lj4g3v0972360, Lj1g3v0152330, Lj0g3v0110689, Lj0g3v0102409, Lj1g3v4699680, Lj5g3v0238150, Lj5g3v0875710, Lj2g3v0440410, Lj0g3v0189649, Lj1g3v0705420, Lj3g3v1776510, Lj0g3v0256679, Lj1g3v2580730, Lj3g3v3119750, Lj5g3v0920970, Lj2g3v0440420, Lj0g3v0016099,
Lj3g3v1048970, Lj2g3v1068830, Lj0g3v0162689, Lj0g3v0014229, Lj0g3v0042419, Lj3g3v2809130, Lj0g3v0094409, Lj6g3v0575020, Lj1g3v1779020, Lj3g3v0615870, Lj0g3v0158539, Lj3g3v1407460, Lj0g3v0026199, Lj4g3v3116260, Lj2g3v2411350, Lj1g3v2659340, Lj1g3v0415530, Lj2g3v3221820, Lj0g3v0239499, Lj3g3v0719850, Lj0g3v0185689, Lj1g3v1779030, Lj0g3v0155859, Lj2g3v1403740, Lj2g3v0766390,
Lj4g3v0588830, Lj1g3v4763980, Lj2g3v1014260, Lj0g3v0169619, Lj4g3v1286080, Lj0g3v0144049, Lj0g3v0023229, Lj1g3v2512630, Lj3g3v2400820, Lj0g3v0126049, Lj5g3v2029560, Lj4g3v1153100, Lj2g3v3108400, Lj0g3v0057579, Lj0g3v0109799, Lj0g3v0025619, Lj3g3v1101570, Lj0g3v0039749, Lj4g3v1660970
